EMBL GEMs Serinicoccus marinus DSM 15273: Amino Acid Metabolism
Organism: Serinicoccus marinus DSM 15273
4 reactions and 5 genes.
The model file names no subsystems; reactions are grouped by the subsystem or pathway that their identifiers have in BiGG, VMH, KEGG or MetaCyc, so a group may be only a fragment of its pathway.

reaction | equation | compartment | EC | gene rule | PMID
L-alanine dehydrogenase | L-Alanine + H2O + Nicotinamide adenine dinucleotide => H+ + Nicotinamide adenine dinucleotide - reduced + Ammonium + Pyruvate | cytosol | 1.4.1.1 | WP_022923620.1 | -
Pyridoxal-5-phosphate synthase | Glyceraldehyde 3-phosphate + L-Glutamine + Alpha-D-Ribose 5-phosphate => L-Glutamate + H+ + 3 H2O + Phosphate + Pyridoxal 5'-phosphate | cytosol | - | WP_022923863.1 and WP_084485046.1 | -
Ornithine transacetylase | N2-Acetyl-L-ornithine + L-Glutamate <=> N-Acetyl-L-glutamate + Ornithine | cytosol | 2.3.1.35 | WP_022923710.1 | -
PUTA3 | L-Glutamate 5-semialdehyde + H2O + Nicotinamide adenine dinucleotide => L-Glutamate + 2 H+ + Nicotinamide adenine dinucleotide - reduced | cytosol | 1.2.1.88 | WP_022924817.1 | -

Genes: WP_022923620.1, WP_022923710.1, WP_022923863.1, WP_084485046.1, WP_022924817.1